One subsystem of AGORA2 Shigella dysenteriae Sd197, a genome-scale metabolic model of Shigella dysenteriae Sd197, version 2.01: 31 reactions and 27 genes.

reaction | equation | compartment | EC | gene rule | PMID
4-amino-4-deoxychorismate synthase | chorismate + L-glutamine → 4-amino-4-deoxychorismate + L-glutamate | cytosol | 2.6.1.85 | 300267.13.2072_22.peg or 300267.13.4177_21.peg | -
4-aminobenzoate synthase | 4-amino-4-deoxychorismate → 4-Aminobenzoate + H+ + Pyruvate | cytosol | 4.1.3.38 | 300267.13.2469.peg | -
dihydropteroate synthase | 2-Amino-4-hydroxy-6-hydroxymethyl-7,8-dihydropteridine + 4-Aminobenzoate → Dihydropteroate + H2O | cytosol | 2.5.1.15 | g.231.peg.3466 | -
dihydrofolate synthase | ATP + Dihydropteroate + L-glutamate → ADP + 7,8-Dihydrofolate + H+ + phosphate | cytosol | 6.3.2.12 | 300267.13.3029_11_19.peg | -
dihydrofolate reductase | 7,8-Dihydrofolate + NADP+ ⇌ Folate + NADPH | cytosol | 1.5.1.3 | g.231.peg.959 or g.231.peg.5269 | -
Dihydrofolate Reductase | 7,8-Dihydrofolate + H+ + NADPH ⇌ NADP+ + 5,6,7,8-Tetrahydrofolate | cytosol | 1.5.1.3 | 300267.13.81_12.peg | -
Folylpolyglutamate Synthetase | ATP + 4 L-glutamate + 5,6,7,8-Tetrahydrofolate → pentaglutamyl folate (THF) + ADP + 3 H2O + H+ + phosphate | cytosol | 6.3.2.17 | 300267.13.peg.3029 | -
TetrahydrofolateL-glutamate gamma-ligase (ADP-forming) | ATP + L-glutamate + 5,6,7,8-Tetrahydrofolate → ADP + H+ + phosphate + Tetrahydrofolyl-[Glu](2) | cytosol | 6.3.2.17 | 300267.13.3029_11_19.peg | -
Glutamate formiminotransferase (EC 2.1.2.5) @ Glutamate formyltransferase | 5-Formiminotetrahydrofolate + L-glutamate ⇌ N-Formimidoyl-L-glutamate + H+ + 5,6,7,8-Tetrahydrofolate | cytosol | 2.1.2.5 | g.231.peg.3511 | -
Glycine Cleavage System | Glycine + NAD+ + 5,6,7,8-Tetrahydrofolate → CO2 + 5,10-Methylenetetrahydrofolate + NADH + Ammonium | cytosol | 2.1.2.10 | g.231.peg.2129 | -
methylenetetrahydrofolate reductase NADPH2 | 5-Methyltetrahydrofolate + NADP+ ⇌ 2 H+ + 5,10-Methylenetetrahydrofolate + NADPH | cytosol | 1.5.1.20 | g.231.peg.3544 | -
Methylenetetrahydrofolate Dehydrogenase (NADP) | 5,10-Methylenetetrahydrofolate + NADP+ ⇌ 5,10-Methenyltetrahydrofolate + NADPH | cytosol | 1.5.1.5 | g.231.peg.2683 and g.231.peg.2683 | -
aminomethyltransferase | 5-formyltetrahydrofolate(2-) + H+ ⇌ H2O + 5,10-Methenyltetrahydrofolate | cytosol | - | g.231.peg.2129 | -
Methenyltetrahydrofolate Cyclohydrolase | H2O + 5,10-Methenyltetrahydrofolate ⇌ 10-Formyltetrahydrofolate + H+ | cytosol | 3.5.4.9 | g.231.peg.2683 and g.231.peg.2683 | -
Folylpolyglutamate Synthetase (10Fthf) | 10-Formyltetrahydrofolate + ATP + 4 L-glutamate → 10-formyltetrahydrofolate-[Glu](5) + ADP + 3 H2O + H+ + phosphate | cytosol | 6.3.2.17 | g.231.peg.2565 and g.231.peg.2565 | -
formyltetrahydrofolate deformylase | 10-Formyltetrahydrofolate + H2O → Formate + H+ + 5,6,7,8-Tetrahydrofolate | cytosol | 3.5.1.10 | g.231.peg.740 | -
dihydropteroate synthase | 4-Aminobenzoate + 6-hydroxymethyl-dihydropterin pyrophosphate → Dihydropteroate + Diphosphate | cytosol | 2.5.1.15 | 300267.13.peg.4012 | -
dihydropteroate synthase | 2-Amino-4-hydroxy-6-hydroxymethyl-7,8-dihydropteridine diphosphate + 4-Aminobenzoate → Dihydropteroate + Diphosphate | cytosol | 2.5.1.15 | 300267.13.4012.peg | -
alkaline phosphatase (Dihydroneopterin) | 7,8-dihydroneopterin 3-triphosphate(4-) + 3 H2O → Dihydroneopterin + 2 H+ + 3 phosphate | cytosol | 3.1.3.1 | g.231.peg.3917 or g.231.peg.3591 | -
dihydroneopterin aldolase | Dihydroneopterin → 2-Amino-4-hydroxy-6-hydroxymethyl-7,8-dihydropteridine + glycolaldehyde | cytosol | 4.1.2.25 | 300267.13.3871_7.peg | -
2-amino-4-hydroxy-6-hydroxymethyldihydropteridine diphosphokinase | 2-Amino-4-hydroxy-6-hydroxymethyl-7,8-dihydropteridine + ATP → 2-Amino-4-hydroxy-6-hydroxymethyl-7,8-dihydropteridine diphosphate + AMP + H+ | cytosol | 2.7.6.3 | 300267.13.181.peg | -
dihydroneopterin aldolase | Dihydroneopterin → 6-hydroxymethyl dihydropterin + glycolaldehyde | cytosol | 4.1.2.25 | 300267.13.peg.3871 | -
6-hydroxymethyl-dihydropterin pyrophosphokinase | 6-hydroxymethyl dihydropterin + ATP → 6-hydroxymethyl-dihydropterin pyrophosphate + AMP + H+ | cytosol | 2.7.6.3 | 300267.13.peg.181 | -
Meso-diaminopimelate D-dehydrogenase | meso-2,6-Diaminoheptanedioate + H2O + NADP+ ⇌ H+ + L-2-Amino-6-oxopimelate + NADPH + Ammonium | cytosol | 1.4.1.16 | 300267.13.3660.peg | -
Dihydroneopterin triphosphate pyrophosphatase | 7,8-dihydroneopterin 3-triphosphate(4-) + H2O → Dihydroneopterin monophosphate + H+ + Diphosphate | cytosol | 3.6.1.- | - | -
Dihydroneopterin monophosphate dephosphorylase | Dihydroneopterin monophosphate + H2O → Dihydroneopterin + phosphate | cytosol | 3.6.1.- | - | -
5-Formethyltetrahydrofolate Cyclo-Ligase | 5-formyltetrahydrofolate(2-) + ATP → ADP + 5,10-Methenyltetrahydrofolate + phosphate | cytosol | 6.3.3.2 | g.231.peg.3999 | -
GTP 7, 8-8, 9-Dihydrolase | GTP + H2O → Formamidopyrimidine nucleoside triphosphate | cytosol | 3.5.4.16 | g.231.peg.1296 or g.231.peg.4958 | -
Formamidopyrimidine Nucleoside Triphosphate 7, 8-8, 9-Dihydrolase | Formamidopyrimidine nucleoside triphosphate + H2O → 2,5-Diaminopyrimidine nucleoside triphosphate + Formate + H+ | cytosol | 3.5.4.16 | g.231.peg.1296 or g.231.peg.4958 | -
GTP 7, 8-8, 9-Dihydrolase | 2,5-Diaminopyrimidine nucleoside triphosphate → 2,5-Diamino-6-(5-triphosphoryl-3,4-trihydroxy-2-oxopentyl)- amino-4-oxopyrimidine | cytosol | 3.5.4.16 | g.231.peg.1296 or g.231.peg.4958 | -
2-Amino-4-Hydroxy-6- (Erythro-1, 2, 3-Trihydroxypropyl) Dihydropteridine Triphosphate 7, 8-8, 9-Dihydrolase | 7,8-dihydroneopterin 3-triphosphate(4-) + H2O → 2,5-Diamino-6-(5-triphosphoryl-3,4-trihydroxy-2-oxopentyl)- amino-4-oxopyrimidine | cytosol | 3.5.4.16 | g.231.peg.1296 or g.231.peg.4958 | -

Genes: 300267.13.2469.peg, 300267.13.2072_22.peg, 300267.13.4177_21.peg, g.231.peg.3917, g.231.peg.3591, 300267.13.3660.peg, g.231.peg.959, g.231.peg.5269, 300267.13.81_12.peg, 300267.13.3029_11_19.peg, 300267.13.3871_7.peg, 300267.13.peg.3871, g.231.peg.3466, 300267.13.peg.4012, 300267.13.4012.peg, g.231.peg.2129, 300267.13.peg.3029, g.231.peg.2565, g.231.peg.3999, g.231.peg.740, g.231.peg.3511, 300267.13.181.peg, 300267.13.peg.181, g.231.peg.3544, g.231.peg.2683, g.231.peg.1296, g.231.peg.4958

Subsystem: Folate metabolism